Organism: Ficedula albicollis. Proteins placed by automatic annotation (unreviewed entries).

Member: 3-hydroxyacyl-[acyl-carrier-protein] dehydratase (EC 4.2.1.59); 3-oxoacyl-[acyl-carrier-protein] reductase (EC 1.1.1.100); beta-ketoacyl-[acyl-carrier-protein] synthase I (EC 2.3.1.41); [acyl-carrier-protein] S-malonyltransferase (EC 2.3.1.39); enoyl-[acyl-carrier-protein] reductase (NADPH, Re-specific) (EC 1.3.1.39); enoyl-[acyl-carrier-protein] reductase (EC 1.3.1.104); [acyl-carrier-protein] S-acetyltransferase (EC 2.3.1.38); oleoyl-[acyl-carrier-protein] hydrolase (EC 3.1.2.14). Genes: FASN (U3KB05)
  a (3R)-hydroxyacyl-[ACP] = a (2E)-enoyl-[ACP] + H2O [RHEA:13097]
  (3R)-hydroxydecanoyl-[ACP] = (2E)-decenoyl-[ACP] + H2O [RHEA:41860]
  a (3R)-hydroxyacyl-[ACP] + NADP(+) = a 3-oxoacyl-[ACP] + NADPH + H(+) [RHEA:17397]
  a fatty acyl-[ACP] + malonyl-[ACP] + H(+) = a 3-oxoacyl-[ACP] + holo-[ACP] + CO2 [RHEA:22836]
  holo-[ACP] + malonyl-CoA = malonyl-[ACP] + CoA [RHEA:41792]
  decanoyl-[ACP] + malonyl-[ACP] + H(+) = 3-oxododecanoyl-[ACP] + holo-[ACP] + CO2 [RHEA:41868]
  tetradecanoyl-[ACP] + malonyl-[ACP] + H(+) = 3-oxohexadecanoyl-[ACP] + holo-[ACP] + CO2 [RHEA:41900]
  octanoyl-[ACP] + malonyl-[ACP] + H(+) = 3-oxodecanoyl-[ACP] + holo-[ACP] + CO2 [RHEA:41852]
  hexanoyl-[ACP] + malonyl-[ACP] + H(+) = 3-oxooctanoyl-[ACP] + holo-[ACP] + CO2 [RHEA:41836]
  dodecanoyl-[ACP] + malonyl-[ACP] + H(+) = 3-oxotetradecanoyl-[ACP] + holo-[ACP] + CO2 [RHEA:41884]
  butanoyl-[ACP] + malonyl-[ACP] + H(+) = 3-oxohexanoyl-[ACP] + holo-[ACP] + CO2 [RHEA:41820]
  a 2,3-saturated acyl-[ACP] + NADP(+) = a (2E)-enoyl-[ACP] + NADPH + H(+) [RHEA:22564]
  (3R)-hydroxyhexadecanoyl-[ACP] = (2E)-hexadecenoyl-[ACP] + H2O [RHEA:41908]
  3-oxooctanoyl-[ACP] + NADPH + H(+) = (3R)-hydroxyoctanoyl-[ACP] + NADP(+) [RHEA:41840]
  (3R)-hydroxyhexanoyl-[ACP] = (2E)-hexenoyl-[ACP] + H2O [RHEA:41828]
  3-oxodecanoyl-[ACP] + NADPH + H(+) = (3R)-hydroxydecanoyl-[ACP] + NADP(+) [RHEA:41856]
  3-oxohexanoyl-[ACP] + NADPH + H(+) = (3R)-hydroxyhexanoyl-[ACP] + NADP(+) [RHEA:41824]
  hexadecanoyl-[ACP] + malonyl-[ACP] + H(+) = 3-oxooctadecanoyl-[ACP] + holo-[ACP] + CO2 [RHEA:41916]
  (3R)-hydroxytetradecanoyl-[ACP] = (2E)-tetradecenoyl-[ACP] + H2O [RHEA:41892]
  3-oxobutanoyl-[ACP] + NADPH + H(+) = (3R)-hydroxybutanoyl-[ACP] + NADP(+) [RHEA:41804]
  (3R)-hydroxybutanoyl-[ACP] = (2E)-butenoyl-[ACP] + H2O [RHEA:41808]
  (2E)-butenoyl-[ACP] + NADPH + H(+) = butanoyl-[ACP] + NADP(+) [RHEA:41812]
  (3R)-hydroxydodecanoyl-[ACP] = (2E)-dodecenoyl-[ACP] + H2O [RHEA:41876]
  (3R)-hydroxyoctanoyl-[ACP] = (2E)-octenoyl-[ACP] + H2O [RHEA:41844]
  3-oxohexadecanoyl-[ACP] + NADPH + H(+) = (3R)-hydroxyhexadecanoyl-[ACP] + NADP(+) [RHEA:41904]
  3-oxooctadecanoyl-[ACP] + NADPH + H(+) = (3R)-hydroxyoctadecanoyl-[ACP] + NADP(+) [RHEA:41920]
  holo-[ACP] + acetyl-CoA = acetyl-[ACP] + CoA [RHEA:41788]
  (2E)-tetradecenoyl-[ACP] + NADPH + H(+) = tetradecanoyl-[ACP] + NADP(+) [RHEA:41896]
  (2E)-hexenoyl-[ACP] + NADPH + H(+) = hexanoyl-[ACP] + NADP(+) [RHEA:41832]
  (2E)-hexadecenoyl-[ACP] + NADPH + H(+) = hexadecanoyl-[ACP] + NADP(+) [RHEA:41912]
  tetradecanoyl-[ACP] + H2O = tetradecanoate + holo-[ACP] + H(+) [RHEA:30123]
  (2E)-octadecenoyl-[ACP] + NADPH + H(+) = octadecanoyl-[ACP] + NADP(+) [RHEA:41928]
  acetyl-[ACP] + malonyl-[ACP] + H(+) = 3-oxobutanoyl-[ACP] + holo-[ACP] + CO2 [RHEA:41800]
  3-oxotetradecanoyl-[ACP] + NADPH + H(+) = (3R)-hydroxytetradecanoyl-[ACP] + NADP(+) [RHEA:41888]
  hexadecanoyl-[ACP] + H2O = hexadecanoate + holo-[ACP] + H(+) [RHEA:41932]
  3-oxododecanoyl-[ACP] + NADPH + H(+) = (3R)-hydroxydodecanoyl-[ACP] + NADP(+) [RHEA:41872]
  (2E)-decenoyl-[ACP] + NADPH + H(+) = decanoyl-[ACP] + NADP(+) [RHEA:41864]
  (2E)-dodecenoyl-[ACP] + NADPH + H(+) = dodecanoyl-[ACP] + NADP(+) [RHEA:41880]
  (2E)-octenoyl-[ACP] + NADPH + H(+) = octanoyl-[ACP] + NADP(+) [RHEA:41848]
  (3R)-hydroxyoctadecanoyl-[ACP] = (2E)-octadecenoyl-[ACP] + H2O [RHEA:41924]
Member: very-long-chain 3-oxoacyl-CoA synthase (EC 2.3.1.199). Genes: ELOVL1 (U3JSR8), ELOVL7 (U3K915), ELOVL4 (A0A803VZA3)
  a very-long-chain acyl-CoA + malonyl-CoA + H(+) = a very-long-chain 3-oxoacyl-CoA + CO2 + CoA [RHEA:32727]
Member: very-long-chain (3R)-3-hydroxyacyl-CoA dehydratase (EC 4.2.1.134). Genes: HACD3 (U3K675), HACD2 (A0A803V0E9), HACD4 (A0A803VK08), HACD1 (A0A803W5R9)
  a very-long-chain (3R)-3-hydroxyacyl-CoA = a very-long-chain (2E)-enoyl-CoA + H2O [RHEA:45812]
  (3R)-hydroxyhexadecanoyl-CoA = (2E)-hexadecenoyl-CoA + H2O [RHEA:39159]

Pathway: fatty acid biosynthesis (lipid metabolism) in Ficedula albicollis.
